LOC103320854 targets
Prunus mume, PlantRegMap

Method: promoter motif matches that lie in conserved elements or pass the FunTFBS conservation filter

Targets with a functional binding site (FunTFBS) (1):
TRNAA-AGC

Targets with a motif in a conserved element (29):
LOC103318884, LOC103320910, LOC103324064, LOC103324118, LOC103324683, LOC103325632, LOC103326108, LOC103327148, LOC103327569, LOC103329726, LOC103329938, LOC103330191, LOC103332521, LOC103332566, LOC103333042, LOC103334271, LOC103334338, LOC103335750, LOC103336934, LOC103337105, LOC103338707, LOC103340130, LOC103340949, LOC103342225, LOC103344647,
LOC107880524, LOC107881260, LOC107881344, matK
